MapMan bin: Cell wall organisation > hemicellulose > xyloglucan > modification and degradation > xyloglucan endotransglucosylase/hydrolase
Species: Oropetium thomaeum
Database: MapMan bin assignment (PLAZA 5.0)
Identifier: 21.2.1.2.6
Parent bin: Cell wall organisation > hemicellulose > xyloglucan > modification and degradation

Genes assigned to this bin (3):
- Ot_Chr1_g22023
- Ot_Chr4_g21313
- Ot_Chr7_g13325
